A KEGG organism pathway
Organism: Stratiformator vulcanicus (Prokaryotes > Bacteria > Planctomycetota > Stratiformator)
Genes are placed on KEGG's reference pathway by orthology. The organism may not use every step.
Only part of this genome's gene assignments is listed here.

Reactions
  L-Tyrosine => L-Tyrosyl-tRNA(Tyr). ATP + L-Tyrosine + tRNA(Tyr) <=> AMP + Diphosphate + L-Tyrosyl-tRNA(Tyr) (R02918, EC 6.1.1.1). Catalysed by tyrosyl-tRNA synthetase: tyrS (Pan189_28190).
  L-Alanine => L-Alanyl-tRNA. ATP + L-Alanine + tRNA(Ala) <=> AMP + Diphosphate + L-Alanyl-tRNA (R03038, EC 6.1.1.7). Catalysed by alanyl-tRNA synthetase: alaS (Pan189_35880).
  L-Arginine => L-Arginyl-tRNA(Arg). ATP + L-Arginine + tRNA(Arg) <=> AMP + Diphosphate + L-Arginyl-tRNA(Arg) (R03646, EC 6.1.1.19). Catalysed by arginyl-tRNA synthetase: argS (Pan189_13850).
  L-Asparagine => L-Asparaginyl-tRNA(Asn). ATP + L-Asparagine + tRNA(Asn) <=> AMP + Diphosphate + L-Asparaginyl-tRNA(Asn) (R03648, EC 6.1.1.22). Catalysed by asparaginyl-tRNA synthetase: asnS (Pan189_29420).
  L-Asparaginyl-tRNA(Asn) => L-Aspartyl-tRNA(Asn). L-Asparaginyl-tRNA(Asn) + L-Glutamate + Orthophosphate + ADP <=> L-Aspartyl-tRNA(Asn) + L-Glutamine + ATP + H2O (R04212, EC 6.3.5.6). Catalysed by aspartyl-tRNA(Asn)/glutamyl-tRNA(Gln) amidotransferase subunit A: gatA (Pan189_25700); aspartyl-tRNA(Asn)/glutamyl-tRNA(Gln) amidotransferase subunit B: gatB (Pan189_25710); aspartyl-tRNA(Asn)/glutamyl-tRNA(Gln) amidotransferase subunit C: gatC (Pan189_25690).
  L-Cysteine => L-Cysteinyl-tRNA(Cys). ATP + L-Cysteine + tRNA(Cys) <=> AMP + Diphosphate + L-Cysteinyl-tRNA(Cys) (R03650, EC 6.1.1.16). Catalysed by cysteinyl-tRNA synthetase: cysS (Pan189_07140).
  Glutaminyl-tRNA => L-Glutamyl-tRNA(Gln). Glutaminyl-tRNA + L-Glutamate + Orthophosphate + ADP <=> L-Glutamyl-tRNA(Gln) + L-Glutamine + ATP + H2O (R03905, EC 6.3.5.7). Catalysed by aspartyl-tRNA(Asn)/glutamyl-tRNA(Gln) amidotransferase subunit A: gatA; aspartyl-tRNA(Asn)/glutamyl-tRNA(Gln) amidotransferase subunit B: gatB; aspartyl-tRNA(Asn)/glutamyl-tRNA(Gln) amidotransferase subunit C: gatC.
  Glycine => Glycyl-tRNA(Gly). ATP + Glycine + tRNA(Gly) <=> AMP + Diphosphate + Glycyl-tRNA(Gly) (R03654, EC 6.1.1.14). Catalysed by glycyl-tRNA synthetase: glyQS (Pan189_23780).
  L-Histidine => L-Histidyl-tRNA(His). ATP + L-Histidine + tRNA(His) <=> AMP + Diphosphate + L-Histidyl-tRNA(His) (R03655, EC 6.1.1.21). Catalysed by histidyl-tRNA synthetase: hisS (Pan189_22260).
  L-Isoleucine => L-Isoleucyl-tRNA(Ile). ATP + L-Isoleucine + tRNA(Ile) <=> AMP + Diphosphate + L-Isoleucyl-tRNA(Ile) (R03656, EC 6.1.1.5). Catalysed by isoleucyl-tRNA synthetase: ileS (Pan189_18640).
  L-Leucine => L-Leucyl-tRNA. ATP + L-Leucine + tRNA(Leu) <=> AMP + Diphosphate + L-Leucyl-tRNA (R03657, EC 6.1.1.4). Catalysed by leucyl-tRNA synthetase: leuS (Pan189_13270).
  L-Lysine => L-Lysyl-tRNA. ATP + L-Lysine + tRNA(Lys) <=> AMP + Diphosphate + L-Lysyl-tRNA (R03658, EC 6.1.1.6). Catalysed by lysyl-tRNA synthetase, class II: lysS (Pan189_28730).
  L-Methionine => L-Methionyl-tRNA. ATP + L-Methionine + tRNA(Met) <=> AMP + Diphosphate + L-Methionyl-tRNA (R03659, EC 6.1.1.10). Catalysed by methionyl-tRNA synthetase: metG (Pan189_42220).
  L-Methionyl-tRNA + 10-Formyltetrahydrofolate <=> Tetrahydrofolate + N-Formylmethionyl-tRNA (R03940, EC 2.1.2.9). Catalysed by methionyl-tRNA formyltransferase: fmt (Pan189_13050).
  L-Phenylalanine => L-Phenylalanyl-tRNA(Phe). ATP + L-Phenylalanine + tRNA(Phe) <=> AMP + Diphosphate + L-Phenylalanyl-tRNA(Phe) (R03660, EC 6.1.1.20). Catalysed by phenylalanyl-tRNA synthetase alpha chain: pheS (Pan189_32000); phenylalanyl-tRNA synthetase beta chain: pheT (Pan189_39030).
  L-Proline => L-Prolyl-tRNA(Pro). ATP + L-Proline + tRNA(Pro) <=> AMP + Diphosphate + L-Prolyl-tRNA(Pro) (R03661, EC 6.1.1.15). Catalysed by prolyl-tRNA synthetase: proS_2 (Pan189_32110).
  L-Serine => L-Seryl-tRNA(Ser). ATP + L-Serine + tRNA(Ser) <=> AMP + Diphosphate + L-Seryl-tRNA(Ser) (R03662, EC 6.1.1.11). Catalysed by seryl-tRNA synthetase: serS (Pan189_20520).
  L-Threonine => L-Threonyl-tRNA(Thr). ATP + L-Threonine + tRNA(Thr) <=> AMP + Diphosphate + L-Threonyl-tRNA(Thr) (R03663, EC 6.1.1.3). Catalysed by threonyl-tRNA synthetase: thrS (Pan189_21350).
  L-Tryptophan => L-Tryptophanyl-tRNA(Trp). ATP + L-Tryptophan + tRNA(Trp) <=> AMP + Diphosphate + L-Tryptophanyl-tRNA(Trp) (R03664, EC 6.1.1.2). Catalysed by tryptophanyl-tRNA synthetase: trpS (Pan189_14320).
  L-Valine => L-Valyl-tRNA(Val). ATP + L-Valine + tRNA(Val) <=> AMP + Diphosphate + L-Valyl-tRNA(Val) (R03665, EC 6.1.1.9). Catalysed by valyl-tRNA synthetase: valS (Pan189_38850).
  L-Aspartate => L-Aspartyl-tRNA(Asp). tRNA(Asp) + L-Aspartate + ATP <=> L-Aspartyl-tRNA(Asp) + Diphosphate + AMP (R05577, EC 6.1.1.12). Catalysed by aspartyl-tRNA synthetase: aspS (Pan189_00650).
  L-Glutamate => L-Glutamyl-tRNA(Glu). tRNA(Glu) + L-Glutamate + ATP <=> L-Glutamyl-tRNA(Glu) + Diphosphate + AMP (R05578, EC 6.1.1.17). Catalysed by glutamyl-tRNA synthetase: gltX (Pan189_40050).
  L-Serine => L-Seryl-tRNA(Sec). ATP + L-Serine + tRNA(Sec) <=> AMP + Diphosphate + L-Seryl-tRNA(Sec) (R08218, EC 6.1.1.11). Catalysed by seryl-tRNA synthetase: serS.

Other genes on the map
  Pan189_27440: tRNA-His [K14226]
  Pan189_17680: tRNA-Trp [K14235]

The pathway described above: Aminoacyl-tRNA biosynthesis - Stratiformator vulcanicus
KEGG pathway svp00970
Class: Genetic Information Processing > Translation
